Organism: Bordetella genomosp. 7. Proteins placed by automatic annotation (unreviewed entries).

Sub-pathway: 2-oxobutanoate from L-threonine
Step 1 of 1: threonine ammonia-lyase (EC 4.3.1.19). Genes: ilvA (CAL19_01135, A0A261RQS0)
  L-threonine = 2-oxobutanoate + NH4(+) [RHEA:22108]

Sub-pathway: L-isoleucine from 2-oxobutanoate
Step 1 of 4: acetolactate synthase (EC 2.2.1.6). Genes: CAL19_18805 (A0A261QV96), CAL19_03980 (A0A261RHZ3), CAL19_03975 (A0A261RIN7)
  2 pyruvate + H(+) = (2S)-2-acetolactate + CO2 [RHEA:25249]
Step 2 of 4: ketol-acid reductoisomerase (NADP(+)) (EC 1.1.1.86); ketol-acid reductoisomerase [NAD(P)(+)] (EC 1.1.1.383). Genes: ilvC (CAL19_03985, A0A261RI20)
  (2R)-2,3-dihydroxy-3-methylbutanoate + NADP(+) = (2S)-2-acetolactate + NADPH + H(+) [RHEA:22068]
  (2R,3R)-2,3-dihydroxy-3-methylpentanoate + NADP(+) = (S)-2-ethyl-2-hydroxy-3-oxobutanoate + NADPH + H(+) [RHEA:13493]
Step 3 of 4: dihydroxy-acid dehydratase (EC 4.2.1.9). Genes: ilvD (CAL19_16710, A0A261QVB6), ilvD (CAL19_02245, A0A261RR76)
  (2R,3R)-2,3-dihydroxy-3-methylpentanoate = (S)-3-methyl-2-oxopentanoate + H2O [RHEA:27694]
  (2R)-2,3-dihydroxy-3-methylbutanoate = 3-methyl-2-oxobutanoate + H2O [RHEA:24809]
Step 4 of 4: branched-chain-amino-acid transaminase (EC 2.6.1.42). Genes: CAL19_04585 (A0A261RIL9)
  L-leucine + 2-oxoglutarate = 4-methyl-2-oxopentanoate + L-glutamate [RHEA:18321]
  L-valine + 2-oxoglutarate = 3-methyl-2-oxobutanoate + L-glutamate [RHEA:24813]
  L-isoleucine + 2-oxoglutarate = (S)-3-methyl-2-oxopentanoate + L-glutamate [RHEA:24801]
Step 4 of 4: branched-chain-amino-acid transaminase (EC 2.6.1.42). Genes: ilvE (CAL19_03500, A0A261RIG3)
  L-valine + 2-oxoglutarate = 3-methyl-2-oxobutanoate + L-glutamate [RHEA:24813]
  L-leucine + 2-oxoglutarate = 4-methyl-2-oxopentanoate + L-glutamate [RHEA:18321]
  L-isoleucine + 2-oxoglutarate = (S)-3-methyl-2-oxopentanoate + L-glutamate [RHEA:24801]

Pathway: L-isoleucine biosynthesis (amino-acid biosynthesis) in Bordetella genomosp. 7.
